# Fatty acid biosynthesis - Mycolicibacterium parafortuitum
KEGG pathway mpat00061
Organism: Mycolicibacterium parafortuitum (Prokaryotes > Bacteria > Actinomycetota > Mycolicibacterium)
The steps and any description are KEGG's general ones. This genome's genes are matched to them by orthology.
Only part of this genome's gene assignments is listed here.
Class: Metabolism > Lipid metabolism

Reactions:
Acetoacetyl-[acp] <=> (3R)-3-Hydroxybutanoyl-[acyl-carrier protein]. (3R)-3-Hydroxybutanoyl-[acyl-carrier protein] + NADP+ <=> Acetoacetyl-[acp] + NADPH + H+ (R04533, EC 1.1.1.100). Catalysed by 3-oxoacyl-[acyl-carrier protein] reductase: MPNTM1_02619, fabG_6 (MPNTM1_05069).
3-Oxohexanoyl-[acp] <=> (3R)-3-Hydroxyhexanoyl-[acyl-carrier protein]. (3R)-3-Hydroxyhexanoyl-[acyl-carrier protein] + NADP+ <=> 3-Oxohexanoyl-[acp] + NADPH + H+ (R04953, EC 1.1.1.100). Catalysed by 3-oxoacyl-[acyl-carrier protein] reductase: MPNTM1_02619, fabG_6.
3-Oxooctanoyl-[acp] <=> (3R)-3-Hydroxyoctanoyl-[acyl-carrier protein]. (3R)-3-Hydroxyoctanoyl-[acyl-carrier protein] + NADP+ <=> 3-Oxooctanoyl-[acp] + NADPH + H+ (R04536, EC 1.1.1.100). Catalysed by 3-oxoacyl-[acyl-carrier protein] reductase: MPNTM1_02619, fabG_6.
3-Oxodecanoyl-[acp] <=> (3R)-3-Hydroxydecanoyl-[acyl-carrier protein]. (3R)-3-Hydroxydecanoyl-[acyl-carrier protein] + NADP+ <=> 3-Oxodecanoyl-[acp] + NADPH (R04534, EC 1.1.1.100). Catalysed by 3-oxoacyl-[acyl-carrier protein] reductase: MPNTM1_02619, fabG_6.
3-Oxododecanoyl-[acp] <=> (3R)-3-Hydroxydodecanoyl-[acyl-carrier protein]. (3R)-3-Hydroxydodecanoyl-[acyl-carrier protein] + NADP+ <=> 3-Oxododecanoyl-[acp] + NADPH + H+ (R04964, EC 1.1.1.100). Catalysed by 3-oxoacyl-[acyl-carrier protein] reductase: MPNTM1_02619, fabG_6.
3-Oxotetradecanoyl-[acp] <=> (3R)-3-Hydroxytetradecanoyl-[acyl-carrier protein]. (3R)-3-Hydroxytetradecanoyl-[acyl-carrier protein] + NADP+ <=> 3-Oxotetradecanoyl-[acp] + NADPH + H+ (R04566, EC 1.1.1.100). Catalysed by 3-oxoacyl-[acyl-carrier protein] reductase: MPNTM1_02619, fabG_6.
3-Oxohexadecanoyl-[acp] <=> (3R)-3-Hydroxypalmitoyl-[acyl-carrier protein]. (3R)-3-Hydroxypalmitoyl-[acyl-carrier protein] + NADP+ <=> 3-Oxohexadecanoyl-[acp] + NADPH + H+ (R04543, EC 1.1.1.100). Catalysed by 3-oxoacyl-[acyl-carrier protein] reductase: MPNTM1_02619, fabG_6.
Acetyl-CoA <=> Malonyl-CoA. ATP + Acetyl-CoA + HCO3- <=> ADP + Orthophosphate + Malonyl-CoA (R00742, EC 6.4.1.2). Catalysed by acetyl-CoA/propionyl-CoA/long-chain acyl-CoA carboxylase, biotin carboxylase, biotin carboxyl carrier protein: MPNTM1_05519.
Hexadecanoic acid => Palmitoyl-CoA. ATP + Hexadecanoic acid + CoA <=> AMP + Palmitoyl-CoA + Diphosphate (R01280, EC 6.2.1.3). Catalysed by long-chain-fatty-acid---CoA ligase: MPNTM1_03455.
3-Oxoacyl-[acyl-carrier protein] <=> (3R)-3-Hydroxyacyl-[acyl-carrier protein]. (3R)-3-Hydroxyacyl-[acyl-carrier protein] + NADP+ <=> 3-Oxoacyl-[acyl-carrier protein] + NADPH + H+ (R02767, EC 1.1.1.100). Catalysed by 3-oxoacyl-[acyl-carrier protein] reductase: MPNTM1_02619, fabG_6.
3-Oxostearoyl-[acp] <=> (3R)-3-Hydroxyoctadecanoyl-[acyl-carrier protein]. 3-Oxostearoyl-[acp] + NADPH + H+ <=> (3R)-3-Hydroxyoctadecanoyl-[acyl-carrier protein] + NADP+ (R07763, EC 1.1.1.100). Catalysed by 3-oxoacyl-[acyl-carrier protein] reductase: MPNTM1_02619, fabG_6.
Long-chain fatty acid => Long-chain acyl-CoA. ATP + Long-chain fatty acid + CoA <=> AMP + Diphosphate + Long-chain acyl-CoA (R00390, EC 6.2.1.3). Catalysed by long-chain-fatty-acid---CoA ligase: MPNTM1_03455.

Modules complete in this genome:
beta-Oxidation, acyl-CoA synthesis (M00086)
Fatty acid biosynthesis, elongation (M00083)
